A KEGG organism pathway
Organism: Marinobacter flavimaris (Prokaryotes > Bacteria > other Gammaproteobacteria > Marinobacter)
Genes are placed on KEGG's reference pathway by orthology. The organism may not use every step.
Only part of this genome's gene assignments is listed here.

Reaction sequence 1
1) D-Fructose 6-phosphate + D-Glyceraldehyde 3-phosphate <=> D-Erythrose 4-phosphate + D-Xylulose 5-phosphate (R01067, EC 2.2.1.1). Catalysed by transketolase: tkt (ACGK9W_12580).
2) D-Erythrose 4-phosphate + D-Fructose 6-phosphate <=> Sedoheptulose 7-phosphate + D-Glyceraldehyde 3-phosphate. Sedoheptulose 7-phosphate + D-Glyceraldehyde 3-phosphate <=> D-Erythrose 4-phosphate + D-Fructose 6-phosphate (R08575, EC 2.2.1.2). Catalysed by transaldolase: tal (ACGK9W_08815).
3) Sedoheptulose 7-phosphate + D-Glyceraldehyde 3-phosphate <=> D-Ribose 5-phosphate + D-Xylulose 5-phosphate (R01641, EC 2.2.1.1). Catalysed by transketolase: tkt.
4) D-Xylulose 5-phosphate <=> D-Ribulose 5-phosphate. D-Ribulose 5-phosphate <=> D-Xylulose 5-phosphate (R01529, EC 5.1.3.1). Catalysed by ribulose-phosphate 3-epimerase: rpe (ACGK9W_14480).
5) D-Ribulose 5-phosphate <=> D-Ribose 5-phosphate. D-Ribose 5-phosphate <=> D-Ribulose 5-phosphate (R01056, EC 5.3.1.6). Catalysed by ribose 5-phosphate isomerase A: rpiA (ACGK9W_14125).

Reaction sequence 2 (genes listed for only part of it)
1) beta-D-Glucose 6-phosphate => D-Glucono-1,5-lactone 6-phosphate. beta-D-Glucose 6-phosphate + NADP+ <=> D-Glucono-1,5-lactone 6-phosphate + NADPH + H+ (R02736, EC 1.1.1.363, 1.1.1.49). Catalysed by glucose-6-phosphate 1-dehydrogenase: zwf (ACGK9W_08430).
2) D-Glucono-1,5-lactone 6-phosphate => 6-Phospho-D-gluconate. D-Glucono-1,5-lactone 6-phosphate + H2O <=> 6-Phospho-D-gluconate (R02035, EC 3.1.1.31). Catalysed by 6-phosphogluconolactonase: pgl (ACGK9W_08425).
3) 6-Phospho-D-gluconate => 2-Dehydro-3-deoxy-6-phospho-D-gluconate. 6-Phospho-D-gluconate <=> 2-Dehydro-3-deoxy-6-phospho-D-gluconate + H2O (R02036, EC 4.2.1.12). Catalysed by phosphogluconate dehydratase: edd (ACGK9W_08405).
4) 2-Dehydro-3-deoxy-6-phospho-D-gluconate <=> D-Glyceraldehyde 3-phosphate + Pyruvate. Reaction R05605.

Reaction sequence 3 (genes listed for only part of it)
1) beta-D-Glucose 6-phosphate => D-Glucono-1,5-lactone 6-phosphate. Reaction R02736 (zwf), as in step 1 of reaction sequence 2. Alternatively: beta-D-Glucose 6-phosphate + NAD+ <=> D-Glucono-1,5-lactone 6-phosphate + NADH + H+ (R10907, EC 1.1.1.363). Catalysed by glucose-6-phosphate 1-dehydrogenase: zwf.
2) D-Glucono-1,5-lactone 6-phosphate => 6-Phospho-D-gluconate. Reaction R02035 (pgl), as in step 2 of reaction sequence 2.
3) 6-Phospho-D-gluconate => D-Ribulose 5-phosphate. Reaction R01528 or R10221.
4) D-Ribulose 5-phosphate <=> D-Xylulose 5-phosphate. Reaction R01529 (rpe), as in step 4 of reaction sequence 1.
5) From the product of step 3: D-Ribulose 5-phosphate <=> D-Ribose 5-phosphate. Reaction R01056 (rpiA), as in step 5 of reaction sequence 1.
6) D-Ribose 5-phosphate + D-Xylulose 5-phosphate <=> Sedoheptulose 7-phosphate + D-Glyceraldehyde 3-phosphate. Reaction R01641 (tkt), as in step 3 of reaction sequence 1.
7) Sedoheptulose 7-phosphate + D-Glyceraldehyde 3-phosphate <=> D-Erythrose 4-phosphate + D-Fructose 6-phosphate. Reaction R08575 (tal), as in step 2 of reaction sequence 1.
8) D-Erythrose 4-phosphate + D-Xylulose 5-phosphate <=> D-Fructose 6-phosphate + D-Glyceraldehyde 3-phosphate. Reaction R01067 (tkt), as in step 1 of reaction sequence 1.
9) D-Fructose 6-phosphate <=> alpha-D-Glucose 6-phosphate. alpha-D-Glucose 6-phosphate <=> D-Fructose 6-phosphate (R13199, EC 5.3.1.9). Catalysed by glucose-6-phosphate isomerase: pgi (ACGK9W_20230).
10) alpha-D-Glucose 6-phosphate <=> beta-D-Glucose 6-phosphate (R02739, EC 5.3.1.9). Catalysed by glucose-6-phosphate isomerase: pgi.

Further reactions
- D-Fructose 1,6-bisphosphate <=> D-Glyceraldehyde 3-phosphate. D-Fructose 1,6-bisphosphate <=> Glycerone phosphate + D-Glyceraldehyde 3-phosphate (R01068, EC 4.1.2.13). Catalysed by fructose-bisphosphate aldolase, class II: fba (ACGK9W_12565).
- alpha-D-Glucose 6-phosphate <=> beta-D-Fructose 6-phosphate (R02740, EC 5.3.1.9). Catalysed by glucose-6-phosphate isomerase: pgi.

This pathway is Pentose phosphate pathway - Marinobacter flavimaris.
KEGG pathway mfli00030
Class: Metabolism > Carbohydrate metabolism

The pentose phosphate pathway is a process of glucose turnover that produces NADPH as reducing equivalents and pentoses as essential parts of nucleotides. There are two different phases in the pathway. One is irreversible oxidative phase in which glucose-6P is converted to ribulose-5P by oxidative decarboxylation, and NADPH is generated. The other is reversible non-oxidative phase in which phosphorylated sugars are interconverted to generate xylulose-5P, ribulose-5P, and ribose-5P. Phosphoribosyl pyrophosphate (PRPP) formed from ribose-5P is an activated compound used in the biosynthesis of histidine and purine/pyrimidine nucleotides. This pathway map also shows the Entner-Doudoroff pathway where 6-P-gluconate is dehydrated and then cleaved into pyruvate and glyceraldehyde-3P.

Modules complete in this genome
- Pentose phosphate pathway, non-oxidative phase, fructose-6P => ribose-5P (M00007)
- Entner-Doudoroff pathway, glucose-6P => glyceraldehyde-3P + pyruvate (M00008)
